ADP-L-glycero-beta-D-manno-heptose biosynthesis in Nautilia profundicola AmH

Class: Nucleotide-sugar biosynthesis. Proteins placed by automatic annotation (unreviewed entries).

Sub-pathway: ADP-L-glycero-beta-D-manno-heptose from D-glycero-beta-D-manno-heptose 7-phosphate
Step 1 of 4: D-glycero-beta-D-manno-heptose-7-phosphate kinase (EC 2.7.1.167); D-glycero-beta-D-manno-heptose 1-phosphate adenylyltransferase (EC 2.7.7.70). Genes: hldE (NAMH_1710, B9L6V2)
  D-glycero-beta-D-manno-heptose 7-phosphate + ATP = D-glycero-beta-D-manno-heptose 1,7-bisphosphate + ADP + H(+) [RHEA:27473]
  D-glycero-beta-D-manno-heptose 1-phosphate + ATP + H(+) = ADP-D-glycero-beta-D-manno-heptose + diphosphate [RHEA:27465]
